Organism: Carpinus fangiana
Source: MapMan bin assignment (PLAZA 5.0)

Genes assigned to this bin (4):
Cfa001423, Cfa006100, Cfa015559, Cfa017708

MapMan bin: Protein homeostasis > ubiquitin-proteasome system > ubiquitin-fold protein conjugation > Cullin-based ubiquitylation complexes > CUL3-BTB E3 ubiquitin ligase complexes > BTB/POZ substrate adaptor activities > substrate adaptor (BPM)
Identifier: 19.2.2.8.2.2.6
Parent bin: Protein homeostasis > ubiquitin-proteasome system > ubiquitin-fold protein conjugation > Cullin-based ubiquitylation complexes > CUL3-BTB E3 ubiquitin ligase complexes > BTB/POZ substrate adaptor activities
